MapMan bin: Lipid metabolism > lipid droplet-associated activities
Species: Cardamine hirsuta
Database: MapMan bin assignment (PLAZA 5.0)
Identifier: 5.9
Parent bin: Lipid metabolism
Child terms with annotated genes: Lipid metabolism > lipid droplet-associated activities > lipid droplet biogenesis factor (SEIPIN) (3); Lipid metabolism > lipid droplet-associated activities > lipid droplet structural protein (OLEOSIN/OLO) (15); Lipid metabolism > lipid droplet-associated activities > peroxygenase (CALEOSIN/CLO/PXG) (5); Lipid metabolism > lipid droplet-associated activities > dehydrogenase (STEROLEOSIN/SLO/HSD) (6); Lipid metabolism > lipid droplet-associated activities > associated factor (LDAP) (4); Lipid metabolism > lipid droplet-associated activities > associated factor (LDIP) (1); Lipid metabolism > lipid droplet-associated activities > associated factor (OBAP) (5)

Lipid metabolism > lipid droplet-associated activities > lipid droplet biogenesis factor (SEIPIN) (3):
- CARHR128460
- CARHR029130
- CARHR196790

Lipid metabolism > lipid droplet-associated activities > lipid droplet structural protein (OLEOSIN/OLO) (15):
- CARHR039000
- CARHR075360
- CARHR093950
- CARHR115320
- CARHR149080
- CARHR149090
- CARHR205580
- CARHR205590
- CARHR205600
- CARHR205610
- CARHR205620
- CARHR232530
- CARHR256810
- CARHR261590
- CARHR275400

Lipid metabolism > lipid droplet-associated activities > peroxygenase (CALEOSIN/CLO/PXG) (5):
CARHR234360, CARHR063920, CARHR063940, CARHR268600, CARHR127380

Lipid metabolism > lipid droplet-associated activities > dehydrogenase (STEROLEOSIN/SLO/HSD) (6):
- CARHR155950
- CARHR155970
- CARHR155980
- CARHR257560
- CARHR257660
- CARHR261020

Lipid metabolism > lipid droplet-associated activities > associated factor (LDAP) (4):
CARHR143150, CARHR143170, CARHR059900, CARHR079890

Lipid metabolism > lipid droplet-associated activities > associated factor (LDIP) (1):
- CARHR196680

Lipid metabolism > lipid droplet-associated activities > associated factor (OBAP) (5):
- CARHR004990
- CARHR029010
- CARHR125760
- CARHR176280
- CARHR225800
